Pyridoxal 5'-phosphate salvage pathway

Organism: Triticum aestivum
Source: Plant Reactome R-TAE-1119534; GO: pyridoxal 5'-phosphate salvage (GO:0009443)

Inferred computationally, by protein orthology, from the curated rice pathway; names of forms and residue numbers follow that pathway's proteins.

Part of: Cofactor biosyntheses

Steps, following the curated links (steps without a link are placed after those that make their inputs):

Step 1. ATP+pyridoxamine->ADP+pyridoxamine 5'-phosphate
Equation: ATP + PXA -> PXAP + ADP
Location: cytosol
Catalyst: Homologues of pyridoxal kinase (LOC_OS12G40830.1), pyridoxal kinase activity (EC 2.7.1.35)
Where:
  PXA = pyridoxamine
  PXAP = pyridoxamine 5'-phosphate
  Homologues of pyridoxal kinase (LOC_OS12G40830.1) = any of LOC543378, TraesCS5B02G065400, LOC123119489
Followed by: step 2

Step 2. Pyridoxamine-phosphate oxidase
Equation: PXAP + H2O + O2 -> H2O2 + NH3 + PXLP
Location: cytosol
Catalyst: pyridoxal 5'-phosphate synthase, pyridoxamine phosphate oxidase activity (EC 1.4.3.5)
Where:
  PXLP = pyridoxal 5'-phosphate(2-)
  pyridoxal 5'-phosphate synthase = any of Homologues of pyridoxamine 5'-phosphate oxidase family protein (LOC_OS03G02450.1), Homologues of pyridoxamine 5'-phosphate oxidase family protein (LOC_OS10G23120.1)
  Homologues of pyridoxamine 5'-phosphate oxidase family protein (LOC_OS03G02450.1) = any of LOC123099070, LOC123099077, LOC123106033, LOC123093847, LOC123093857, LOC123106024
  Homologues of pyridoxamine 5'-phosphate oxidase family protein (LOC_OS10G23120.1) = any of TraesCS6A02G232600, TraesCS6B02G260500, TraesCS6D02G215500

Step 3. pyridoxal 5'-phosphate synthase
Equation: PDXP + O2 -> H2O2 + PXLP
Location: cytosol
Catalyst: pyridoxal 5'-phosphate synthase, pyridoxamine phosphate oxidase activity (EC 1.4.3.5)
Where:
  PDXP = pyridoxine 5'-phosphate

Step 4. Pyridoxal kinase
Equation: ATP + PXL -> ADP + PXLP
Location: cytosol
Catalyst: Homologues of pyridoxal kinase (LOC_OS12G40830.1), pyridoxal kinase activity (EC 2.7.1.35)
Where:
  PXL = pyridoxal

Participating genes (12): LOC123093847, LOC123093857, LOC123099070, LOC123099077, LOC123106024, LOC123106033, LOC123119489, LOC543378, TraesCS5B02G065400, TraesCS6A02G232600, TraesCS6B02G260500, TraesCS6D02G215500